Phenylacetate degradation in Thermaerobacter subterraneus DSM 13965

Class: Aromatic compound metabolism. Proteins placed by automatic annotation (unreviewed entries).

Member: phenylacetate--CoA ligase (EC 6.2.1.30). Genes: ThesuDRAFT_01390 (K6Q309)
  2-phenylacetate + ATP + CoA = phenylacetyl-CoA + AMP + diphosphate [RHEA:20956]
